Ectoine biosynthesis in Verticiella sediminum

Class: Amine and polyamine biosynthesis. Proteins placed by automatic annotation (unreviewed entries).

Sub-pathway: L-ectoine from L-aspartate 4-semialdehyde
Step 1 of 3: diaminobutyrate--2-oxoglutarate transaminase (EC 2.6.1.76). Genes: ectB (FOZ76_06970, A0A556AVS6)
  L-2,4-diaminobutanoate + 2-oxoglutarate = L-aspartate 4-semialdehyde + L-glutamate [RHEA:11160]
Step 2 of 3: diaminobutyrate acetyltransferase (EC 2.3.1.178). Genes: ectA (FOZ76_06965, A0A556AVV5)
  L-2,4-diaminobutanoate + acetyl-CoA = (2S)-4-acetamido-2-aminobutanoate + CoA + H(+) [RHEA:16901]
Step 3 of 3: ectoine synthase (EC 4.2.1.108). Genes: ectC (FOZ76_06975, A0A556AVS7)
  (2S)-4-acetamido-2-aminobutanoate = L-ectoine + H2O [RHEA:17281]
